A KEGG organism pathway
Organism: Clavelina lepadiformis (light-bulb sea squirt) (Eukaryotes > Animals > other Chordates > Tunicates)
Genes are placed on KEGG's reference pathway by orthology. The organism may not use every step.
Only part of this genome's gene assignments is listed here.

[Interactions and regulation (reference wiring, genes placed by orthology)]
143445418 [HGS] binds 143458991 [TSG101].
143464127 [TRPO3] binds 143452067 [CPSF6_7].
143452067 [CPSF6_7] binds 143464127 [TRPO3].
143446507 [CDK9] phosphorylates 143449012 [WHSC2] and 143450695 [SUPT4H1]/143445195 [SUPT5H].

[Genes]
143448474: furin [K01349; EC 3.4.21.75]
143446507: cyclin-dependent kinase 9 [K02211; EC 2.7.11.22, 2.7.11.23]
143470352: E1A/CREB-binding protein [K04498; EC 2.3.1.48]
143448611: histone acetyltransferase [K06062; EC 2.3.1.48]
143469716: peptidyl-prolyl cis-trans isomerase NIMA-interacting 1 [K09578; EC 5.2.1.8]
143446165: SWI/SNF-related matrix-associated actin-dependent regulator of chromatin subfamily B member 1 [K11648]
143445418: hepatocyte growth factor-regulated tyrosine kinase substrate [K12182]
143458991: ESCRT-I complex subunit TSG101 [K12183]
143446509: charged multivesicular body protein 6 [K12195]
143462351: exportin-1 [K14290]
143447049: nuclear pore complex protein Nup153 [K14296]
143452067: cleavage and polyadenylation specificity factor subunit 6/7 [K14398]
143450695: transcription elongation factor SPT4 [K15171]
143445195: transcription elongation factor SPT5 [K15172]
143449012: negative elongation factor A [K15179]
143465989: cyclin T [K15188]
143464127: transportin-3 [K15436]
143449967: protein bicaudal D [K18739]

Name of this pathway: Viral life cycle - HIV-1 - Clavelina lepadiformis (light-bulb sea squirt)
KEGG pathway clep03250
Class: Genetic Information Processing > Information processing in viruses
